Streptomycin biosynthesis in Eikenella exigua
Subsystem of 2528037.3 (emmamglass/ProbioticsAndWomensHealth), a genome-scale metabolic model of Eikenella exigua. It holds 5 reactions and 8 genes.
The model file names no subsystems; reactions are grouped by the subsystem or pathway that their identifiers have in BiGG, VMH, KEGG or MetaCyc, so a group may be only a fragment of its pathway.
Identifiers like eex:EZJ17_02540 are KEGG genes, often of other species, which seem to stand in for this genome's matching genes.

- Glucose-1-phosphate + TTP <=> dTDPglucose + PPi in the cytosol. Dttp:Alpha-D-Glucose-1-Phosphate Thymidylyltransferase (EC 2.7.7.24), encoded by eex:EZJ17_02540.
- dTDPglucose => H2O + dTDP-4-oxo-6-deoxy-D-glucose in the cytosol. Dtdp-Glucose 4,6-Dehydratase (EC 4.2.1.46), encoded by eex:EZJ17_02550.
- dTDP-4-oxo-6-deoxy-D-glucose <=> dTDP-4-oxo-L-rhamnose in the cytosol. dTDP-4-dehydro-6-deoxy-D-glucose 3,5-epimerase (EC 5.1.3.13), encoded by ecor:SAMEA4412678_0556 or eex:EZJ17_02760 or koa:H3L93_05520.
- NADPH + H+ + dTDP-4-oxo-L-rhamnose <=> dTDP-rhamnose + NADP in the cytosol. Dtdp-4-Dehydrorhamnose Reductase (EC 1.1.1.133), encoded by eex:EZJ17_02525.
- Inositol 3-phosphate + H2O => Phosphate + L-Inositol in the cytosol. Myo-Inositol-1(Or 4)-Monophosphatase (EC 3.1.3.25), encoded by eex:EZJ17_06055 or eex:EZJ17_08415.

Genes: ecor:SAMEA4412678_0556, eex:EZJ17_02760, koa:H3L93_05520, eex:EZJ17_02525, eex:EZJ17_02540, eex:EZJ17_06055, eex:EZJ17_08415, eex:EZJ17_02550